Meliniomyces bicolor v2 (Melbi2)

Carbohydrate-active enzymes of this genome, by CAZy family (JGI protein ids).
Taxonomy ID: 1095630
Lineage: cellular organisms; Eukaryota; Opisthokonta; Fungi; Dikarya; Ascomycota; saccharomyceta; Pezizomycotina; leotiomyceta; sordariomyceta; Leotiomycetes; Helotiales; Hyaloscyphaceae; Hyaloscypha; Hyaloscypha hepaticicola/Rhizoscyphus ericae species complex; Hyaloscypha bicolor
PMID: 29315638
Glycoside Hydrolases (GH) in 357 proteins; GlycosylTransferases (GT) in 133 proteins; Polysaccharide Lyases (PL) in 6 proteins; Carbohydrate Esterases (CE) in 48 proteins; Auxiliary Activitys (AA) in 94 proteins; Carbohydrate-Binding Modules (CBM) in 84 proteins

GH1 (4): 125617; 647030; 534905; 641956
GH2 (6): 646884; 642909; 554280; 668762; 652470; 526489
GH3 (17): 649116; 577897; 613090; 580890; 664600; 612309; 644979; 607749; 551379; 601200; 589251; 654458; 644190; 526995; 656788; 584288; 652302
GH5 (21): 689252; 608895; 556582; 522768; 659644; 618319; 641139; 590713; 531784; 604836; 578516; 625843; 549433; 657863; 608936; 658666; 652387; 528511; 594525; 628502; 623036
GH6 (1): 569150
GH7 (4): 714730; 716176; 498959; 579851
GH7+CBM1 (1): 651150
GH10 (3): 657497; 589535; 640447
GH10+CBM1 (1): 547281
GH11 (5): 591649; 523357; 651315; 530064; 631106
GH12 (5): 660638; 661311; 600953; 531710; 129954
GH13 (4): 622681; 575762; 640896; 561555
GH13+CBM20 (1): 535626
GH13+GH133 (1): 258181
GH13+GT5 (1): 657437
GH15 (1): 642939
GH15+CBM20 (2): 530003; 641771
GH16 (27): 532274; 518698; 726186; 538883; 560926; 616431; 276799; 473119; 564373; 582141; 637911; 564898; 542917; 637914; 717178; 645886; 518455; 606964; 647221; 526629; 562799; 545210; 542203; 517767; 572939; 582000; 549026
GH17 (8): 643495; 617867; 619974; 516493; 614835; 602691; 609090; 584757
GH18 (15): 275445; 641429; 549546; 165372; 587526; 722249; 547930; 577319; 643010; 644207; 647078; 516276; 576316; 540294; 718941
GH18+CBM1 (2): 543448; 609012
GH18+CBM18 (1): 600898
GH20 (3): 656140; 606527; 647683
GH25 (1): 592874
GH27 (7): 573194; 642901; 658054; 643344; 554997; 651991; 582351
GH27+CBM13 (1): 668750
GH27+CBMnc (2): 652994; 571696
GH28 (17): 556505; 558316; 645275; 648524; 647507; 639908; 640412; 723455; 516102; 518443; 646206; 690063; 604405; 648687; 534687; 662526; 583606
GH28+CBM1 (1): 620531
GH29 (1): 656653
GH30 (4): 562527; 644311; 624290; 666761
GH31 (8): 164438; 570277; 596613; 669232; 587802; 618356; 528449; 665796
GH32 (2): 546236; 614472
GH35 (5): 543080; 601229; 625825; 551687; 640692
GH36 (3): 622113; 619165; 586938
GH37 (1): 48754
GH38 (2): 655584; 544784
GH39 (1): 649645
GH43 (8): 649695; 641199; 608560; 536180; 591746; 580864; 639595; 548779
GH43+CBM35 (1): 643349
GH43+CBM91 (6): 541808; 586794; 555256; 711216; 530158; 646891
GH45 (3): 490342; 546683; 537978
GH47 (10): 537295; 611168; 522566; 555858; 646946; 639354; 646353; 539877; 642515; 602882
GH51 (5): 572326; 535187; 662464; 723002; 607390
GH53 (2): 645581; 533806
GH54+CBM42 (1): 554846
GH55 (10): 652704; 542827; 656789; 529640; 642050; 664861; 539787; 705642; 564190; 593048
GH62 (1): 650775
GH63 (1): 577656
GH64 (3): 656508; 652166; 719105
GH65+CBM32 (1): 77925
GH65+CBMnc (1): 44998
GH67 (1): 615800
GH71 (1): 628826
GH72 (7): 189301; 642262; 607264; 521361; 635665; 324374; 174948
GH72+CBM43 (3): 634554; 587275; 606262
GH74 (1): 653764
GH74+CBM1 (1): 555022
GH76 (11): 612768; 543728; 543299; 531019; 571134; 650134; 647452; 637590; 581482; 530049; 579087
GH78 (9): 585866; 579049; 636297; 718700; 601750; 655402; 664572; 584435; 543881
GH79 (3): 646875; 656002; 573438
GH81 (1): 531285
GH88 (2): 639133; 533562
GH89 (1): 580891
GH92 (4): 657280; 592513; 647570; 715564
GH93 (4): 533549; 522457; 617546; 578766
GH94 (1): 620630
GH95 (4): 558866; 656116; 601557; 525080
GH105 (2): 598216; 612336
GH106 (1): 641514
GH114 (5): 654667; 531824; 643035; 486698; 646682
GH115 (3): 641450; 555424; 655581
GH125 (3): 656387; 666467; 610369
GH127 (2): 579764; 647046
GH128 (3): 668361; 585869; 535975
GH130 (1): 642707
GH131 (2): 692494; 576099
GH132 (2): 647798; 638122
GH135 (4): 539695; 585473; 610426; 690396
GH141+CBM108 (1): 596610
GH142 (1): 574876
GH152 (1): 106106
GH154 (2): 605591; 653903
GH162 (1): 594089
GHnc (10): 611740; 648966; 521424; 599742; 588683; 653836; 528162; 517775; 585487; 589221
GHnc+CBM50 (1): 608669
GT1 (18): 632079; 529775; 639193; 633655; 633051; 655837; 645003; 660624; 607858; 551842; 619913; 653141; 542732; 652598; 644528; 532040; 628326; 550861
GT2 (22): 655325; 549216; 651603; 663844; 596260; 654714; 539716; 628200; 525055; 637670; 584320; 576321; 615313; 528767; 667816; 545942; 586462; 614713; 695704; 564378; 593850; 647102
GT3 (1): 646934
GT4 (8): 585469; 539718; 497830; 541131; 633304; 567565; 553276; 663883
GT8 (8): 624371; 613066; 609224; 622871; 534968; 442464; 622169; 658767
GT15 (4): 642037; 531313; 555100; 572094
GT17 (1): 616436
GT20 (3): 516207; 516106; 545038
GT21 (1): 612586
GT22 (4): 608637; 541097; 648337; 574322
GT24 (1): 550235
GT31 (6): 666741; 698963; 722894; 655658; 641341; 670468
GT32 (9): 649445; 535972; 430515; 641615; 621500; 640572; 625860; 527213; 645780
GT33 (1): 670404
GT34 (2): 552663; 68838
GT35 (1): 576129
GT39 (3): 618720; 535499; 567050
GT41 (1): 644100
GT43 (1): 534742
GT48 (1): 515472
GT50 (1): 656596
GT57 (3): 568737; 604675; 655101
GT58 (1): 344415
GT59 (1): 609203
GT61 (1): 661314
GT62 (3): 585544; 644576; 647952
GT66 (1): 577046
GT69 (6): 644772; 615039; 499383; 606345; 657749; 496633
GT71 (2): 646632; 572247
GT76 (1): 613973
GT90 (6): 609217; 531134; 579418; 579392; 479490; 608602
GTnc (10): 582376; 696891; 662741; 542182; 639196; 644005; 526901; 493026; 667455; 649162
PL1 (2): 641080; 706750
PL4 (1): 540099
PL7 (1): 519085
PL35 (1): 605465
PL42 (1): 574626
CE1 (5): 516973; 533209; 516117; 536246; 639445
CE4 (4): 644486; 472082; 520197; 581884
CE5 (7): 621652; 644028; 550173; 537793; 667228; 548123; 538548
CE8 (6): 518428; 657707; 515068; 719684; 591237; 630811
CE9 (2): 659163; 613091
CE12 (3): 502112; 543825; 365949
CE15 (2): 659778; 527948
CE16 (4): 710756; 647560; 583294; 641063
CE18 (1): 78951
CEnc (8): 592752; 566777; 592028; 573310; 612660; 669329; 664464; 702374
AA1 (31): 571187; 650414; 701828; 516067; 644481; 588319; 650586; 371842; 618834; 535763; 724368; 523576; 527783; 520141; 599372; 594007; 642229; 719204; 665022; 571510; 645212; 665175; 644874; 655575; 526783; 546169; 617573; 542979; 597385; 643041; 696045
AA2 (3): 576558; 538124; 669658
AA3 (25): 128333; 699359; 650723; 613343; 639184; 666681; 628271; 93465; 531296; 653908; 653787; 653880; 608097; 656270; 579966; 531562; 353897; 649107; 630505; 624200; 605508; 567073; 617107; 638390; 647514
AA4 (4): 519995; 553780; 588331; 517780
AA5 (7): 619966; 647867; 619918; 500883; 610429; 532239; 652108
AA6 (1): 620818
AA7 (2): 656662; 709620
AA8 (2): 627492; 594121
AA8+AA3 (1): 648721
AA9 (4): 553709; 650524; 547166; 631511
AA9+CBM1 (1): 614647
AA9+CBM18 (1): 351255
AA11 (2): 644251; 514007
AA12 (3): 497759; 645791; 263218
AA16 (5): 614206; 493752; 643130; 584810; 503173
CBM1 (1): 647333
CBM1+GH5 (3): 639984; 526807; 651152
CBM1+GH6 (1): 520981
CBM6 (1): 663136
CBM13 (5): 630863; 723983; 638800; 629691; 612613
CBM18+CBM18 (1): 629868
CBM18+CBM18+CBM1 (1): 597854
CBM18+CBM18+CBM18+CE4 (1): 654896
CBM18+CBM18+GH18 (2): 615976; 622538
CBM18+CE4 (1): 650608
CBM18+CE4+CBM18+CBM18 (2): 564375; 604077
CBM18+CE4+CBM18+CBM18+CBM18 (1): 582289
CBM18+GH16 (1): 519284
CBM18+GH18 (4): 519587; 492695; 537884; 596660
CBM21 (2): 97189; 573275
CBM32+AA5 (1): 566748
CBM38+GH32 (1): 611032
CBM43 (1): 519584
CBM48 (1): 504724
CBM48+GH13 (1): 645028
CBM50 (5): 621736; 527718; 628068; 526940; 666849
CBM50+CBM18+CBM18 (1): 546412
CBM50+CBM50 (2): 345211; 537725
CBM50+CBM50+CBM18+CBM18+CBM18 (1): 535543
CBM50+CBM50+CBM18+GH18 (1): 528583
CBM50+CBM50+CBM50 (1): 634464
CBM50+CBM50+CBM50+CBM50 (1): 604901
CBM50+CBM50+CBM50+CBM50+CBM50 (1): 572575
CBM50+CBM50+CBM50+CBM50+CBM50+CBM50+CBM50 (1): 626784
CBM52 (1): 635550
CBM63 (1): 570381
CBM87+CE18 (1): 634531
CBMnc (1): 519828